Pathway: Atrazine degradation - Burkholderia cepacia DDS 7H-2
KEGG pathway bced00791
Organism: Burkholderia cepacia DDS 7H-2 (Prokaryotes > Bacteria > Betaproteobacteria > Burkholderia)
Projected from a reference pathway through KEGG orthologs, so not all of it need apply to this organism.
Class: Metabolism > Xenobiotics biodegradation and metabolism

## Reactions
  Urea => CO2. Urea + H2O <=> CO2 + 2 Ammonia (R00131, EC 3.5.1.5). Catalysed by urease subunit alpha: ureC (DM42_928); urease subunit beta: ureB (DM42_927); urease subunit gamma: ureA (DM42_926).
  Urea => Urea-1-carboxylate. ATP + Urea + HCO3- <=> ADP + Orthophosphate + Urea-1-carboxylate (R00774, EC 6.3.4.6). Catalysed by urea/guanidine carboxylase: uca (DM42_6767).
  Urea-1-carboxylate => CO2. Urea-1-carboxylate + H2O <=> 2 CO2 + 2 Ammonia (R00005, EC 3.5.1.54). Catalysed by allophanate hydrolase: atzF (DM42_6768).
  Urea => HCO3-. Urea + 2 H2O <=> HCO3- + 2 Ammonia (R13420, EC 3.5.1.5). Catalysed by urease subunit alpha: ureC; urease subunit beta: ureB; urease subunit gamma: ureA.
  ATP + Guanidine + HCO3- <=> ADP + Orthophosphate + Carboxyguanidine (R13626, EC 6.3.4.26). Catalysed by urea/guanidine carboxylase: uca.
  Carboxyguanidine + H2O <=> Urea-1-carboxylate + Ammonia (R13628, EC 3.5.1.140). Catalysed by carboxyguanidine deiminase: DM42_6764; carboxyguanidine deiminase: DM42_6765.
